Nutrient uptake > phosphorus assimilation > phosphate uptake > phosphate transporter trafficking factor (PHF1)
Triticum aestivum, MapMan bin assignment (PLAZA 5.0)

Identifier: 25.3.2.3
Parent bin: Nutrient uptake > phosphorus assimilation > phosphate uptake

Genes assigned to this bin (10):
- LOC123097235 (SEC12-like protein 2)
- LOC123105462 (SEC12-like protein 1)
- LOC123115135 (SEC12-like protein 1)
- LOC123123250 (SEC12-like protein 1)
- LOC123149006 (SEC12-like protein 1)
- LOC123149106 (SEC12-like protein 2)
- LOC123159372 (SEC12-like protein 1)
- LOC123161425 (SEC12-like protein 2)
- LOC123168031 (SEC12-like protein 2)
- LOC123168366 (SEC12-like protein 1)
